Lipopolysaccharide biosynthesis in Spirosoma rhododendri

Class: Bacterial outer membrane biogenesis. Proteins placed by automatic annotation (unreviewed entries).

Member: 3-deoxy-8-phosphooctulonate synthase (EC 2.5.1.55). Genes: kdsA (HH216_12980, A0A7L5DL67)
  D-arabinose 5-phosphate + phosphoenolpyruvate + H2O = 3-deoxy-alpha-D-manno-2-octulosonate-8-phosphate + phosphate [RHEA:14053]
